Cytoskeleton organisation > microtubular network > microtubule Tubulin heterodimer formation > gamma-Tubulin Ring Complex (gamma-TuRC)
Avicennia marina, MapMan bin assignment (PLAZA 5.0)

Identifier: 20.1.2.1
Parent bin: Cytoskeleton organisation > microtubular network > microtubule Tubulin heterodimer formation
Child terms with annotated genes: Cytoskeleton organisation > microtubular network > microtubule Tubulin heterodimer formation > gamma-Tubulin Ring Complex (gamma-TuRC) > gamma tubulin component TUG1 (1); Cytoskeleton organisation > microtubular network > microtubule Tubulin heterodimer formation > gamma-Tubulin Ring Complex (gamma-TuRC) > component GCP2 (1); Cytoskeleton organisation > microtubular network > microtubule Tubulin heterodimer formation > gamma-Tubulin Ring Complex (gamma-TuRC) > component GCP3 (1); Cytoskeleton organisation > microtubular network > microtubule Tubulin heterodimer formation > gamma-Tubulin Ring Complex (gamma-TuRC) > component GCP4 (1); Cytoskeleton organisation > microtubular network > microtubule Tubulin heterodimer formation > gamma-Tubulin Ring Complex (gamma-TuRC) > component GCP5 (1); Cytoskeleton organisation > microtubular network > microtubule Tubulin heterodimer formation > gamma-Tubulin Ring Complex (gamma-TuRC) > component GCP6 (1); Cytoskeleton organisation > microtubular network > microtubule Tubulin heterodimer formation > gamma-Tubulin Ring Complex (gamma-TuRC) > regulatory component GCP-WD/NEDD1 (1)

Cytoskeleton organisation > microtubular network > microtubule Tubulin heterodimer formation > gamma-Tubulin Ring Complex (gamma-TuRC) > gamma tubulin component TUG1 (1):
MSTRG.4262

Cytoskeleton organisation > microtubular network > microtubule Tubulin heterodimer formation > gamma-Tubulin Ring Complex (gamma-TuRC) > component GCP2 (1):
- MSTRG.8186

Cytoskeleton organisation > microtubular network > microtubule Tubulin heterodimer formation > gamma-Tubulin Ring Complex (gamma-TuRC) > component GCP3 (1):
- MSTRG.19916

Cytoskeleton organisation > microtubular network > microtubule Tubulin heterodimer formation > gamma-Tubulin Ring Complex (gamma-TuRC) > component GCP4 (1):
MSTRG.9184

Cytoskeleton organisation > microtubular network > microtubule Tubulin heterodimer formation > gamma-Tubulin Ring Complex (gamma-TuRC) > component GCP5 (1):
MSTRG.25114

Cytoskeleton organisation > microtubular network > microtubule Tubulin heterodimer formation > gamma-Tubulin Ring Complex (gamma-TuRC) > component GCP6 (1):
- MSTRG.21311

Cytoskeleton organisation > microtubular network > microtubule Tubulin heterodimer formation > gamma-Tubulin Ring Complex (gamma-TuRC) > regulatory component GCP-WD/NEDD1 (1):
MSTRG.259
